One subsystem of ecMitoYeast (mitoYeast-GEM), a genome-scale metabolic model of Saccharomyces cerevisiae S288C: 40 reactions and 37 genes.

1. alanyl-tRNA synthetase (No1)
   ATP + L-alanine + tRNA(Ala) + 2.3148e-06 holo_prot_P40825 => Ala-tRNA(Ala) + AMP + diphosphate  (cytoplasm)
   Genes: ALA1 [YOR335C]

2. amidase (No1)
   4-guanidinobutanamide + H2O + 3.8495e-08 holo_prot_P22580 => 4-guanidinobutanoic acid + ammonium  (cytoplasm)
   Genes: AMD2 [YDR242W]

3. arginyl-tRNA synthetase (No1)
   ATP + L-arginine + tRNA(Arg) + 1.5518e-05 holo_prot_Q05506 => AMP + Arg-tRNA(Arg) + diphosphate  (cytoplasm)
   Genes: YDR341C

4. arginyl-tRNA synthetase (No1)
   ATP + L-arginine + tRNA(Arg) + 1.5518e-05 holo_prot_P38714 => AMP + Arg-tRNA(Arg) + diphosphate  (mitochondrion)
   Genes: MSR1 [YHR091C]

5. Asparaginyl-tRNA synthetase (No1)
   ATP + L-asparagine + tRNA(Asn) + 2.7503e-05 holo_prot_P38707 => AMP + Asn-tRNA(Asn) + diphosphate  (cytoplasm)
   Genes: DED81 [YHR019C]

6. asparaginyl-tRNA synthetase, miotchondrial (No1)
   ATP + L-asparagine + tRNA(Asn) + 2.7503e-05 holo_prot_P25345 => AMP + Asn-tRNA(Asn) + diphosphate  (mitochondrion)
   Genes: SLM5 [YCR024C]

7. Aspartyl-tRNA synthetase (No1)
   ATP + L-aspartate + tRNA(Asp) + 4.1459e-05 holo_prot_P04802 => AMP + Asp-tRNA(Asp) + diphosphate  (cytoplasm)
   Genes: DPS1 [YLL018C]

8. Aspartyl-tRNA synthetase (No1)
   ATP + L-aspartate + tRNA(Asp) + 4.1459e-05 holo_prot_P15179 => AMP + Asp-tRNA(Asp) + diphosphate  (mitochondrion)
   Genes: MSD1 [YPL104W]

9. cysteinyl-tRNA synthetase (No1)
   ATP + L-cysteine + tRNA(Cys) + 2.6969e-05 holo_prot_P53852 => AMP + Cys-tRNA(Cys) + diphosphate  (cytoplasm)
   Genes: CRS1 [YNL247W]

10. glutaminyl-tRNA synthetase (No1)
   ATP + L-glutamine + tRNA(Gln) + 8.6806e-05 holo_prot_P13188 => AMP + diphosphate + Gln-tRNA(Gln)  (cytoplasm)
   Genes: GLN4 [YOR168W]

11. glutamyl-tRNA synthetase (No1)
   ATP + L-glutamate + tRNA(Glu) + 0.00019984 holo_prot_P46655 => AMP + diphosphate + Glu-tRNA(Glu)  (cytoplasm)
   Genes: GUS1 [YGL245W]

12. glutamyl-tRNA synthetase (No1)
   ATP + L-glutamate + tRNA(Glu) + 0.00019984 holo_prot_P48525 => AMP + diphosphate + Glu-tRNA(Glu)  (mitochondrion)
   Genes: MSE1 [YOL033W]

13. glycyl-tRNA synthetase (arm)
   ATP + L-glycine + tRNA(Gly) => pmet_r_0512  (cytoplasm)
   Genes: GRS1 [YBR121C] or GRS2 [YPR081C]

14. glycyl-tRNA synthetase (No1)
   0.00038052 holo_prot_P38088 + pmet_r_0512 => AMP + diphosphate + Gly-tRNA(Gly)  (cytoplasm)
   Genes: GRS1 [YBR121C]

15. glycyl-tRNA synthetase (No2)
   1.74703e-05 holo_prot_Q06817 + pmet_r_0512 => AMP + diphosphate + Gly-tRNA(Gly)  (cytoplasm)
   Genes: GRS2 [YPR081C]

16. histidyl-tRNA synthetase (No1)
   ATP + L-histidine + tRNA(His) + 6.9444e-06 holo_prot_P07263 => AMP + diphosphate + His-tRNA(His)  (cytoplasm)
   Genes: HTS1 [YPR033C]

17. histidyl-tRNA synthetase (No1)
   ATP + L-histidine + tRNA(His) + 6.9444e-06 holo_prot_P07263 => AMP + diphosphate + His-tRNA(His)  (mitochondrion)
   Genes: HTS1 [YPR033C]

18. isoleucyl-tRNA synthetase (No1)
   ATP + L-isoleucine + tRNA(Ile) + 3.4549e-06 holo_prot_P09436 => AMP + diphosphate + Ile-tRNA(Ile)  (cytoplasm)
   Genes: ILS1 [YBL076C]

19. isoleucyl-tRNA synthetase (No1)
   ATP + L-isoleucine + tRNA(Ile) + 3.4549e-06 holo_prot_P48526 => AMP + diphosphate + Ile-tRNA(Ile)  (mitochondrion)
   Genes: ISM1 [YPL040C]

20. leucyl-tRNA synthetase (No1)
   ATP + L-leucine + tRNA(Leu) + 7.4074e-06 holo_prot_P26637 => AMP + diphosphate + Leu-tRNA(Leu)  (cytoplasm)
   Genes: CDC60 [YPL160W]

21. leucyl-tRNA synthetase (No1)
   ATP + L-leucine + tRNA(Leu) + 7.4074e-06 holo_prot_P11325 => AMP + diphosphate + Leu-tRNA(Leu)  (mitochondrion)
   Genes: NAM2 [YLR382C]

22. lysyl-tRNA synthetase (No1)
   ATP + L-lysine + tRNA(Lys) + 6.0783e-06 holo_prot_P15180 => AMP + diphosphate + Lys-tRNA(Lys)  (cytoplasm)
   Genes: KRS1 [YDR037W]

23. lysyl-tRNA synthetase (No1)
   ATP + L-lysine + tRNA(Lys) + 6.0783e-06 holo_prot_P32048 => AMP + diphosphate + Lys-tRNA(Lys)  (mitochondrion)
   Genes: MSK1 [YNL073W]

24. methionyl-tRNA synthetase (No1)
   ATP + L-methionine + tRNA(Met) + 0.00067751 holo_prot_P00958 => AMP + diphosphate + Met-tRNA(Met)  (cytoplasm)
   Genes: MES1 [YGR264C]

25. methionyl-tRNA synthetase (No1)
   ATP + L-methionine + tRNA(Met) + 0.00067751 holo_prot_P22438 => AMP + diphosphate + Met-tRNA(Met)  (mitochondrion)
   Genes: MSM1 [YGR171C]

26. methionyl-tRNA formyltransferase (No1)
   10-formyl-THF + Met-tRNA(Met) + 0.0021368 holo_prot_P32785 => fMet-tRNA(fMet) + H+ + THF  (mitochondrion)
   Genes: FMT1 [YBL013W]

27. phenylalanyl-tRNA synthetase (No1)
   ATP + L-phenylalanine + tRNA(Phe) + 4.6066e-07 holo_prot_P15624 + 4.6066e-07 holo_prot_P15625 => AMP + diphosphate + Phe-tRNA(Phe)  (cytoplasm)
   Genes: FRS2 [YFL022C] and FRS1 [YLR060W]

28. phenylalanyl-tRNA synthetase (No1)
   ATP + L-phenylalanine + tRNA(Phe) + 4.6066e-07 holo_prot_P08425 => AMP + diphosphate + Phe-tRNA(Phe)  (mitochondrion)
   Genes: MSF1 [YPR047W]

29. prolyl-tRNA synthetase (No1)
   ATP + L-proline + tRNA(Pro) + 4.9603e-05 holo_prot_P38708 => AMP + diphosphate + H+ + Pro-tRNA(Pro)  (cytoplasm)
   Genes: YHR020W

30. seryl-tRNA synthetase (arm)
   ATP + L-serine + tRNA(Ser) => pmet_r_0995  (cytoplasm)
   Genes: SES1 [YDR023W] or DIA4 [YHR011W]

31. seryl-tRNA synthetase (No1)
   7.1225e-05 holo_prot_P07284 + pmet_r_0995 => AMP + diphosphate + Ser-tRNA(Ser)  (cytoplasm)
   Genes: SES1 [YDR023W]

32. seryl-tRNA synthetase (No2)
   7.1225e-05 holo_prot_P38705 + pmet_r_0995 => AMP + diphosphate + Ser-tRNA(Ser)  (cytoplasm)
   Genes: DIA4 [YHR011W]

33. threonyl-tRNA synthetase (No1)
   ATP + L-threonine + tRNA(Thr) + 8.3668e-05 holo_prot_P04801 => AMP + diphosphate + Thr-tRNA(Thr)  (cytoplasm)
   Genes: THS1 [YIL078W]

34. threonyl-tRNA synthetase (No1)
   ATP + L-threonine + tRNA(Thr) + 8.3668e-05 holo_prot_P07236 => AMP + diphosphate + Thr-tRNA(Thr)  (mitochondrion)
   Genes: MST1 [YKL194C]

35. tryptophanyl-tRNA synthetase (No1)
   ATP + L-tryptophan + tRNA(Trp) + 0.00019841 holo_prot_Q12109 => AMP + diphosphate + Trp-tRNA(Trp)  (cytoplasm)
   Genes: WRS1 [YOL097C]

36. tryptophanyl-tRNA synthetase (No1)
   ATP + L-tryptophan + tRNA(Trp) + 0.00019841 holo_prot_P04803 => AMP + diphosphate + Trp-tRNA(Trp)  (mitochondrion)
   Genes: MSW1 [YDR268W]

37. tyrosyl-tRNA synthetase (No1)
   ATP + L-tyrosine + tRNA(Tyr) + 6.0386e-05 holo_prot_P36421 => AMP + diphosphate + Tyr-tRNA(Tyr)  (cytoplasm)
   Genes: TYS1 [YGR185C]

38. tyrosyl-tRNA synthetase (No1)
   ATP + L-tyrosine + tRNA(Tyr) + 6.0386e-05 holo_prot_P48527 => AMP + diphosphate + Tyr-tRNA(Tyr)  (mitochondrion)
   Genes: MSY1 [YPL097W]

39. valyl-tRNA synthetase (No1)
   ATP + L-valine + tRNA(Val) + 5.5556e-06 holo_prot_P07806 => AMP + diphosphate + Val-tRNA(Val)  (cytoplasm)
   Genes: VAS1 [YGR094W]

40. valyl-tRNA synthetase (No1)
   ATP + L-valine + tRNA(Val) + 5.5556e-06 holo_prot_P07806 => AMP + diphosphate + Val-tRNA(Val)  (mitochondrion)
   Genes: VAS1 [YGR094W]

Subsystem: Aminoacyl-tRNA biosynthesis